A KEGG organism pathway
Organism: Providencia sp. TYF-12 (Prokaryotes > Bacteria > Enterobacteria > Providencia)
Derived from the reference map by orthology, which does not show that the pathway is active here.
Only part of this genome's gene assignments is listed here.

## Genes
  ligB (ABE954_01645): DNA ligase (NAD+) [K01972; EC 6.5.1.2]
  ligA (ABE954_08335): DNA ligase (NAD+) [K01972; EC 6.5.1.2]
  polA (ABE954_01825): DNA polymerase I [K02335; EC 2.7.7.7]
  uvrB (ABE954_15960): excinuclease ABC subunit B [K03702]

The pathway described above: Nucleotide excision repair - Providencia sp. TYF-12
KEGG pathway prov03420
Class: Genetic Information Processing > Replication and repair
